Biotin biosynthesis in Nitrosomonas marina

Class: Cofactor biosynthesis. Proteins placed by automatic annotation (unreviewed entries).

Sub-pathway: 7,8-diaminononanoate from 8-amino-7-oxononanoate (SAM route)
Step 1 of 1: adenosylmethionine--8-amino-7-oxononanoate transaminase (EC 2.6.1.62). Genes: bioA (SAMN05216326_11311, A0A1I0C3P9)
  (8S)-8-amino-7-oxononanoate + S-adenosyl-L-methionine = S-adenosyl-4-methylsulfanyl-2-oxobutanoate + (7R,8S)-7,8-diammoniononanoate [RHEA:16861]

Sub-pathway: biotin from 7,8-diaminononanoate
Step 1 of 2: dethiobiotin synthase (EC 6.3.3.3). Genes: bioD (SAMN05216326_10852, A0A1I0ASL3)
  (7R,8S)-7,8-diammoniononanoate + CO2 + ATP = (4R,5S)-dethiobiotin + ADP + phosphate + 3 H(+) [RHEA:15805]
Step 2 of 2: biotin synthase (EC 2.8.1.6). Genes: bioB (SAMN05216326_10848, A0A1I0AS98)
  (4R,5S)-dethiobiotin + (sulfur carrier)-SH + 2 reduced [2Fe-2S]-[ferredoxin] + 2 S-adenosyl-L-methionine = (sulfur carrier)-H + biotin + 2 5'-deoxyadenosine + 2 L-methionine + 2 oxidized [2Fe-2S]-[ferredoxin] [RHEA:22060]

Not placed at a step:
Member: malonyl-[acyl-carrier protein] O-methyltransferase (EC 2.1.1.197). Genes: bioC (SAMN05216326_10851, A0A1I0ASJ4)
  malonyl-[ACP] + S-adenosyl-L-methionine = malonyl-[ACP] methyl ester + S-adenosyl-L-homocysteine [RHEA:17105]
Member: 8-amino-7-oxononanoate synthase (EC 2.3.1.47). Genes: bioF (SAMN05216326_10849, A0A1I0ASE8)
  6-carboxyhexanoyl-[ACP] + L-alanine + H(+) = (8S)-8-amino-7-oxononanoate + holo-[ACP] + CO2 [RHEA:42288]
Member: pimeloyl-[acyl-carrier protein] methyl ester esterase (EC 3.1.1.85). Genes: bioH (SAMN05216326_10850, A0A1I0ASC9)
  6-carboxyhexanoyl-[ACP] methyl ester + H2O = 6-carboxyhexanoyl-[ACP] + methanol + H(+) [RHEA:42700]
